L-tryptophan biosynthesis in Rodentibacter mrazii

Class: Amino-acid biosynthesis. Proteins placed by automatic annotation (unreviewed entries).

Sub-pathway: L-tryptophan from chorismate
Step 1 of 5: anthranilate synthase (EC 4.1.3.27). Genes: BKK47_09550 (A0A1V3ID73)
  chorismate + L-glutamine = anthranilate + pyruvate + L-glutamate + H(+) [RHEA:21732]
Step 2 of 5: anthranilate phosphoribosyltransferase (EC 2.4.2.18). Genes: trpD (BKK47_09535, A0A1V3ID02)
  N-(5-phospho-beta-D-ribosyl)anthranilate + diphosphate = 5-phospho-alpha-D-ribose 1-diphosphate + anthranilate [RHEA:11768]
Step 4 of 5: indole-3-glycerol-phosphate synthase (EC 4.1.1.48); phosphoribosylanthranilate isomerase (EC 5.3.1.24). Genes: trpC (BKK47_09530, A0A1V3ID29)
  1-(2-carboxyphenylamino)-1-deoxy-D-ribulose 5-phosphate + H(+) = (1S,2R)-1-C-(indol-3-yl)glycerol 3-phosphate + CO2 + H2O [RHEA:23476]
  N-(5-phospho-beta-D-ribosyl)anthranilate = 1-(2-carboxyphenylamino)-1-deoxy-D-ribulose 5-phosphate [RHEA:21540]
Step 5 of 5: tryptophan synthase (EC 4.2.1.20). Genes: trpB (BKK47_09520, A0A1V3ID07), trpA (BKK47_09515, A0A1V3IE11)
  (1S,2R)-1-C-(indol-3-yl)glycerol 3-phosphate + L-serine = D-glyceraldehyde 3-phosphate + L-tryptophan + H2O [RHEA:10532]
